Pathway: Pentose and glucuronate interconversions - Bifidobacterium pseudocatenulatum
KEGG pathway bpsc00040
Organism: Bifidobacterium pseudocatenulatum (Prokaryotes > Bacteria > Actinomycetota > Bifidobacterium)
Derived from the reference map by orthology, which does not show that the pathway is active here.
Class: Metabolism > Carbohydrate metabolism

## Reactions
  Xylitol <=> D-Xylulose. Xylitol + NAD+ <=> D-Xylulose + NADH + H+ (R01896, EC 1.1.1.9). Catalysed by D-xylulose reductase: BBPC_0333.
  D-Xylulose <=> D-Xylulose 5-phosphate. ATP + D-Xylulose <=> ADP + D-Xylulose 5-phosphate (R01639, EC 2.7.1.17). Catalysed by xylulokinase: BBPC_0475, BBPC_0457.
  D-Glucose 1-phosphate => UDP-glucose. UTP + D-Glucose 1-phosphate <=> Diphosphate + UDP-glucose (R00289, EC 2.7.7.9). Catalysed by UTP--glucose-1-phosphate uridylyltransferase: BBPC_0961.
  2-Dehydro-3-deoxy-D-xylonate <=> Pyruvate. 2-Dehydro-3-deoxy-D-xylonate <=> Pyruvate + Glycolaldehyde (R01782, EC 4.1.2.28). Catalysed by 2-dehydro-3-deoxy-D-pentonate aldolase: BBPC_1771.
  D-Xylose <=> D-Xylulose (R01432, EC 5.3.1.5). Catalysed by xylose isomerase: BBPC_0466.
  D-Ribulose 5-phosphate <=> D-Xylulose 5-phosphate (R01529, EC 5.1.3.1). Catalysed by ribulose-phosphate 3-epimerase: BBPC_0984.
  L-Arabinose <=> L-Ribulose (R01761, EC 5.3.1.4). Catalysed by L-arabinose isomerase: BBPC_1562.
  L-Ribulose 5-phosphate <=> D-Xylulose 5-phosphate (R05850, EC 5.1.3.4). Catalysed by L-ribulose-5-phosphate 4-epimerase: BBPC_1563.
